Protein lipoylation via endogenous pathway in Limnohabitans planktonicus II-D5

Class: Protein modification. Proteins placed by automatic annotation (unreviewed entries).

Sub-pathway: protein N(6)-(lipoyl)lysine from octanoyl-[acyl-carrier-protein]
Step 1 of 2: lipoyl(octanoyl) transferase (EC 2.3.1.181). Genes: lipB (H663_017295, A0A2T7U9T7)
  octanoyl-[ACP] + L-lysyl-[protein] = N(6)-octanoyl-L-lysyl-[protein] + holo-[ACP] + H(+) [RHEA:17665]
Step 2 of 2: lipoyl synthase (EC 2.8.1.8). Genes: lipA (H663_017300, A0A2T7U9T5)
  [[Fe-S] cluster scaffold protein carrying a second [4Fe-4S](2+) cluster] + N(6)-octanoyl-L-lysyl-[protein] + 2 oxidized [2Fe-2S]-[ferredoxin] + 2 S-adenosyl-L-methionine + 4 H(+) = [[Fe-S] cluster scaffold protein] + N(6)-[(R)-dihydrolipoyl]-L-lysyl-[protein] + 4 Fe(3+) + 2 hydrogen sulfide + 2 5'-deoxyadenosine + 2 L-methionine + 2 reduced [2Fe-2S]-[ferredoxin] [RHEA:16585]
